Protein neddylation in Colletotrichum nymphaeae SA-01

Class: Protein modification. Proteins placed by automatic annotation (unreviewed entries).

Other members. Genes: CNYM01_03174 (A0A135RXX2), CNYM01_02219 (A0A135T9K0)
